Galactose metabolism in Nocardioides szechwanensis

Class: Carbohydrate metabolism. Proteins placed by automatic annotation (unreviewed entries).

Member: UDP-glucose 4-epimerase (EC 5.1.3.2). Genes: SAMN05192576_2176 (A0A1H0BMD7)
  UDP-alpha-D-glucose = UDP-alpha-D-galactose [RHEA:22168]
